A KEGG organism pathway
Organism: Magnetospira sp. QH-2 (Prokaryotes > Bacteria > Alphaproteobacteria > Magnetospira)
Projected from a reference pathway through KEGG orthologs, so not all of it need apply to this organism.

Reactions
trans-Cinnamate => cis-3-(3-Carboxyethenyl)-3,5-cyclohexadiene-1,2-diol. trans-Cinnamate + Oxygen + NADH + H+ <=> cis-3-(3-Carboxyethenyl)-3,5-cyclohexadiene-1,2-diol + NAD+ (R06783, EC 1.14.12.19). Catalysed by 3-phenylpropionate/trans-cinnamate dioxygenase ferredoxin reductase component: MGMAQ_2659.
2-Hydroxy-2,4-pentadienoate => 4-Hydroxy-2-oxopentanoate. 2-Hydroxy-2,4-pentadienoate + H2O <=> 4-Hydroxy-2-oxopentanoate (R02601, EC 4.2.1.80). Catalysed by 2-keto-4-pentenoate hydratase: MGMAQ_0649.
4-Hydroxy-2-oxopentanoate => Acetaldehyde. Acetaldehyde + Pyruvate <=> 4-Hydroxy-2-oxopentanoate (R00750, EC 4.1.3.39). Catalysed by 4-hydroxy 2-oxovalerate aldolase: MGMAQ_0651.
Acetaldehyde <=> Acetyl-CoA. Acetaldehyde + CoA + NAD+ <=> Acetyl-CoA + NADH + H+ (R00228, EC 1.2.1.10). Catalysed by acetaldehyde dehydrogenase: MGMAQ_0650.
Phenylacetic acid => Phenylacetyl-CoA. ATP + Phenylacetic acid + CoA <=> AMP + Diphosphate + Phenylacetyl-CoA (R02539, EC 6.2.1.30). Catalysed by phenylacetate-CoA ligase: paaK (MGMAQ_1775), paaK (MGMAQ_0561).
5-Carboxy-2-pentenoyl-CoA => (3S)-3-Hydroxyadipyl-CoA. 5-Carboxy-2-pentenoyl-CoA + H2O <=> (3S)-3-Hydroxyadipyl-CoA (R06942, EC 4.2.1.17). Catalysed by enoyl-CoA hydratase: MGMAQ_3940.
(3S)-3-Hydroxyadipyl-CoA => 3-Oxoadipyl-CoA. (3S)-3-Hydroxyadipyl-CoA + NAD+ <=> 3-Oxoadipyl-CoA + NADH + H+ (R06941, EC 1.1.1.157). Catalysed by 3-hydroxybutyryl-CoA dehydrogenase: hbd (MGMAQ_2973), hbd (MGMAQ_3094).
Phenylpropanoate => cis-3-(Carboxy-ethyl)-3,5-cyclo-hexadiene-1,2-diol. Phenylpropanoate + Oxygen + NADH + H+ <=> cis-3-(Carboxy-ethyl)-3,5-cyclo-hexadiene-1,2-diol + NAD+ (R06782, EC 1.14.12.19). Catalysed by 3-phenylpropionate/trans-cinnamate dioxygenase ferredoxin reductase component: MGMAQ_2659.
Phenylacetyl-CoA => Phenylacetic acid. Phenylacetyl-CoA + H2O <=> Phenylacetic acid + CoA (R09840, EC 3.1.2.-). Catalysed by acyl-CoA thioesterase: MGMAQ_1602.
Phenylpyruvate <=> L-Phenylalanine. L-Phenylalanine + 2-Oxoglutarate <=> Phenylpyruvate + L-Glutamate (R00694, EC 2.6.1.1, 2.6.1.9). Catalysed by aspartate aminotransferase: aatA (MGMAQ_3208); histidinol-phosphate aminotransferase: hisC (MGMAQ_2975), MGMAQ_3688.
Phenylpyruvate <=> 2-Hydroxy-3-phenylpropenoate (R01378, EC 5.3.2.1). Catalysed by phenylpyruvate tautomerase: MGMAQ_1296.
D-Phenylalanine <=> Phenylpyruvate. D-Phenylalanine + 2-Oxoglutarate <=> Phenylpyruvate + D-Glutamate (R01582, EC 2.6.1.21). Catalysed by D-alanine transaminase: dat (MGMAQ_1903).

Name of this pathway: Phenylalanine metabolism - Magnetospira sp. QH-2
KEGG pathway magq00360
Class: Metabolism > Amino acid metabolism
